Galactose metabolism in Hyphopichia burtonii NRRL Y-1933

Class: Carbohydrate metabolism. Proteins placed by automatic annotation (unreviewed entries).

Member: galactokinase (EC 2.7.1.6). Genes: HYPBUDRAFT_158248 (A0A1E4RDM1)
  alpha-D-galactose + ATP = alpha-D-galactose 1-phosphate + ADP + H(+) [RHEA:13553]
Member: UDP-glucose--hexose-1-phosphate uridylyltransferase (EC 2.7.7.12). Genes: HYPBUDRAFT_168124 (A0A1E4RDM4)
  alpha-D-galactose 1-phosphate + UDP-alpha-D-glucose = alpha-D-glucose 1-phosphate + UDP-alpha-D-galactose [RHEA:13989]
